Pathway: Non-homologous end-joining - Pseudomonas poae
KEGG pathway ppz03450
Organism: Pseudomonas poae (Prokaryotes > Bacteria > other Gammaproteobacteria > Pseudomonas)
Genes are placed on KEGG's reference pathway by orthology. The organism may not use every step.
Class: Genetic Information Processing > Replication and repair

## Genes
- H045_07585: Ku protein [K10979]
- ligD (H045_08195): ATP-dependent DNA ligase [K01971; EC 6.5.1.1]
